(R)-mevalonate biosynthesis in Trichosporon asahii var. asahii CBS 8904

Class: Metabolic intermediate biosynthesis. Proteins placed by automatic annotation (unreviewed entries).

Sub-pathway: (R)-mevalonate from acetyl-CoA
Step 3 of 3: hydroxymethylglutaryl-CoA reductase (NADPH) (EC 1.1.1.34). Genes: A1Q2_07633 (K1VN24)
  (R)-mevalonate + 2 NADP(+) + CoA = (3S)-3-hydroxy-3-methylglutaryl-CoA + 2 NADPH + 2 H(+) [RHEA:15989]
